Organism: Allostreptomyces psammosilenae. Proteins placed by automatic annotation (unreviewed entries).

Sub-pathway: L-histidine from 5-phospho-alpha-D-ribose 1-diphosphate
Step 1 of 9: ATP phosphoribosyltransferase (EC 2.4.2.17). Genes: hisG (FHU37_001197, A0A852ZU13)
  1-(5-phospho-beta-D-ribosyl)-ATP + diphosphate = 5-phospho-alpha-D-ribose 1-diphosphate + ATP [RHEA:18473]
Step 2 of 9: phosphoribosyl-ATP diphosphatase (EC 3.6.1.31). Genes: hisE (FHU37_001196, A0A852ZPE0)
  1-(5-phospho-beta-D-ribosyl)-ATP + H2O = 1-(5-phospho-beta-D-ribosyl)-5'-AMP + diphosphate + H(+) [RHEA:22828]
Step 3 of 9: phosphoribosyl-AMP cyclohydrolase (EC 3.5.4.19); phosphoribosyl-ATP diphosphatase (EC 3.6.1.31). Genes: hisI (FHU37_004085, A0A853A9R6)
  1-(5-phospho-beta-D-ribosyl)-5'-AMP + H2O = 1-(5-phospho-beta-D-ribosyl)-5-[(5-phospho-beta-D-ribosylamino)methylideneamino]imidazole-4-carboxamide [RHEA:20049]
  1-(5-phospho-beta-D-ribosyl)-ATP + H2O = 1-(5-phospho-beta-D-ribosyl)-5'-AMP + diphosphate + H(+) [RHEA:22828]
Step 4 of 9: 1-(5-phosphoribosyl)-5-[(5-phosphoribosylamino)methylideneamino]imidazole-4-carboxamide isomerase (EC 5.3.1.16); phosphoribosylanthranilate isomerase (EC 5.3.1.24). Genes: priA (FHU37_004077, A0A853A2N0)
  1-(5-phospho-beta-D-ribosyl)-5-[(5-phospho-beta-D-ribosylamino)methylideneamino]imidazole-4-carboxamide = 5-[(5-phospho-1-deoxy-D-ribulos-1-ylimino)methylamino]-1-(5-phospho-beta-D-ribosyl)imidazole-4-carboxamide [RHEA:15469]
  N-(5-phospho-beta-D-ribosyl)anthranilate = 1-(2-carboxyphenylamino)-1-deoxy-D-ribulose 5-phosphate [RHEA:21540]
Step 5 of 9: imidazole glycerol-phosphate synthase (EC 4.3.2.10). Genes: hisF (FHU37_004078, A0A852ZYJ0)
  5-[(5-phospho-1-deoxy-D-ribulos-1-ylimino)methylamino]-1-(5-phospho-beta-D-ribosyl)imidazole-4-carboxamide + L-glutamine = D-erythro-1-(imidazol-4-yl)glycerol 3-phosphate + 5-amino-1-(5-phospho-beta-D-ribosyl)imidazole-4-carboxamide + L-glutamate + H(+) [RHEA:24793]
Step 5 of 9: imidazole glycerol-phosphate synthase (EC 4.3.2.10); glutaminase (EC 3.5.1.2). Genes: hisH (FHU37_004076, A0A852ZXL7)
  5-[(5-phospho-1-deoxy-D-ribulos-1-ylimino)methylamino]-1-(5-phospho-beta-D-ribosyl)imidazole-4-carboxamide + L-glutamine = D-erythro-1-(imidazol-4-yl)glycerol 3-phosphate + 5-amino-1-(5-phospho-beta-D-ribosyl)imidazole-4-carboxamide + L-glutamate + H(+) [RHEA:24793]
  L-glutamine + H2O = L-glutamate + NH4(+) [RHEA:15889]
Step 6 of 9: imidazoleglycerol-phosphate dehydratase (EC 4.2.1.19). Genes: hisB (FHU37_004074, A0A853A923)
  D-erythro-1-(imidazol-4-yl)glycerol 3-phosphate = 3-(imidazol-4-yl)-2-oxopropyl phosphate + H2O [RHEA:11040]
Step 7 of 9: histidinol-phosphate transaminase (EC 2.6.1.9). Genes: hisC (FHU37_004073, A0A853A0Z8)
  L-histidinol phosphate + 2-oxoglutarate = 3-(imidazol-4-yl)-2-oxopropyl phosphate + L-glutamate [RHEA:23744]
Step 8 of 9: histidinol-phosphatase (EC 3.1.3.15). Genes: FHU37_003234 (A0A853A6I7)
  L-histidinol phosphate + H2O = L-histidinol + phosphate [RHEA:14465]
Step 9 of 9: histidinol dehydrogenase (EC 1.1.1.23). Genes: hisD (FHU37_004072, A0A852ZY81)
  L-histidinol + 2 NAD(+) + H2O = L-histidine + 2 NADH + 3 H(+) [RHEA:20641]

Pathway: L-histidine biosynthesis (amino-acid biosynthesis) in Allostreptomyces psammosilenae.
